L-asparagine biosynthesis in Limosilactobacillus rudii

Class: Amino-acid biosynthesis. Proteins placed by automatic annotation (unreviewed entries).

Sub-pathway: L-asparagine from L-aspartate (ammonia route)
Step 1 of 1: aspartate--ammonia ligase (EC 6.3.1.1). Genes: asnA (H5S09_05210, A0A7W3UKK6)
  L-aspartate + NH4(+) + ATP = L-asparagine + AMP + diphosphate + H(+) [RHEA:11372]
